One subsystem of AGORA2 Herbaspirillum huttiense subsp putei IAM 15032, a genome-scale metabolic model of Herbaspirillum huttiense subsp putei IAM 15032, version 2.01: 3 reactions and 7 genes.
Reactions are grouped by the subsystem they have in other AGORA2 strains.

- Malonate + H+ → Acetate + CO2 in the cytoplasm. Malonate decarboxylase (EC 4.1.1.89), encoded by Herbaspirillum_huttiense_subsp_putei_IAM_15032__.RAST.CDS.3401 and Herbaspirillum_huttiense_subsp_putei_IAM_15032__.RAST.CDS.3400 and Herbaspirillum_huttiense_subsp_putei_IAM_15032__.RAST.CDS.3032 and unknown genes and Herbaspirillum_huttiense_subsp_putei_IAM_15032__.RAST.CDS.3031 and Herbaspirillum_huttiense_subsp_putei_IAM_15032__.RAST.CDS.3033.
- NADP+ + Protein dithiol ⇌ H+ + NADPH + Protein disulfide in the cytoplasm. NADPH protein-disulfide oxidoreductase, encoded by Herbaspirillum_huttiense_subsp_putei_IAM_15032__.RAST.CDS.148.
- H2O + Peptide-L-methionine + Oxidized thioredoxin ⇌ Peptide-L-methionine (R)-S-oxide + Reduced thioredoxin in the cytoplasm. Peptide-methionine thioredoxin-disulfide S-oxidoreductase, encoded by Herbaspirillum_huttiense_subsp_putei_IAM_15032__.RAST.CDS.645.

Subsystem: Others